Paraburkholderia_fungorum_MAG_02__testmultiplegenomes_RAST_fbamodel_SEED_model (TheMEMOLab/SalmonMicrobialGenomeAtlas_SMGA): One carbon pool by folate
Organism: Paraburkholderia fungorum
8 reactions and 11 genes.
The model file names no subsystems; reactions are grouped by the subsystem or pathway that their identifiers have in BiGG, VMH, KEGG or MetaCyc, so a group may be only a fragment of its pathway.

1. 5-methyltetrahydrofolate:NADP+ oxidoreductase, EC 1.5.1.20
   NADP + 5-Methyltetrahydrofolate <-> NADPH + H+ + 5-10-Methylenetetrahydrofolate  (cytosol_0)
   Genes: Paraburkholderia_fungorum_MAG_02__testmultiplegenomes.RAST.CDS.5565

2. 5,10-methylenetetrahydrofolate:NADP+ oxidoreductase, EC 1.5.1.5
   NADP + 5-10-Methylenetetrahydrofolate <-> NADPH + 5-10-Methenyltetrahydrofolate  (cytosol_0)
   Genes: Paraburkholderia_fungorum_MAG_02__testmultiplegenomes.RAST.CDS.1533 or Paraburkholderia_fungorum_MAG_02__testmultiplegenomes.RAST.CDS.1750

3. 5,10-Methenyltetrahydrofolate 5-hydrolase(decyclizing), EC 3.5.4.9
   H2O + 5-10-Methenyltetrahydrofolate <-> H+ + 10-Formyltetrahydrofolate  (cytosol_0)
   Genes: Paraburkholderia_fungorum_MAG_02__testmultiplegenomes.RAST.CDS.1750 or Paraburkholderia_fungorum_MAG_02__testmultiplegenomes.RAST.CDS.1533

4. rxn03005, EC 2.1.2.2
   2 H+ + Tetrahydrofolate + N-Formyl-GAR <-> H2O + 5-10-Methenyltetrahydrofolate + GAR  (cytosol_0)
   Genes: Paraburkholderia_fungorum_MAG_02__testmultiplegenomes.RAST.CDS.3450

5. S Aminomethyldihydrolipoylprotein 6S tetrahydrofolate aminomethyltransferase ammonia forming, EC 2.1.2.10
   H2O + 5-10-Methenyltetrahydrofolate <-> H+ + 5-Formyltetrahydrofolate  (cytosol_0)
   Genes: Paraburkholderia_fungorum_MAG_02__testmultiplegenomes.RAST.CDS.2974 or Paraburkholderia_fungorum_MAG_02__testmultiplegenomes.RAST.CDS.2212 or Paraburkholderia_fungorum_MAG_02__testmultiplegenomes.RAST.CDS.1526

6. 5-Formyltetrahydrofolate cyclo-ligase (ADP-forming), EC 6.3.3.2
   ATP + 5-Formyltetrahydrofolate -> ADP + Phosphate + 5-10-Methenyltetrahydrofolate  (cytosol_0)
   Genes: Paraburkholderia_fungorum_MAG_02__testmultiplegenomes.RAST.CDS.5582 or Paraburkholderia_fungorum_MAG_02__testmultiplegenomes.RAST.CDS.1511

7. 5,6,7,8-Tetrahydrofolate:NADP+ oxidoreductase, EC 1.5.1.3
   NADP + Tetrahydrofolate <-> NADPH + H+ + Dihydrofolate  (cytosol_0)
   Genes: Paraburkholderia_fungorum_MAG_02__testmultiplegenomes.RAST.CDS.6214 or Paraburkholderia_fungorum_MAG_02__testmultiplegenomes.RAST.CDS.3198

8. Dihydrofolate:NADP+ oxidoreductase, EC 1.5.1.3
   NADP + Dihydrofolate <-> NADPH + H+ + Folate  (cytosol_0)
   Genes: Paraburkholderia_fungorum_MAG_02__testmultiplegenomes.RAST.CDS.6214 or Paraburkholderia_fungorum_MAG_02__testmultiplegenomes.RAST.CDS.3198